# RNA processing > pre-mRNA splicing > spliceosome assembly and disassembly > RNA helicase activities > RNA helicase (Prp2)

Organism: Lupinus albus
Source: MapMan bin assignment (PLAZA 5.0)

Genes assigned to this bin (2):
- Lalb_Chr07g0187391
- Lalb_Chr13g0294241

Identifier: 16.2.7.1.5
Parent bin: RNA processing > pre-mRNA splicing > spliceosome assembly and disassembly > RNA helicase activities
